Photobacterium_phosphoreum_A38_bc82__testmultiplegenomes.RAST.fbamodel (TheMEMOLab/SalmonMicrobialGenomeAtlas_SMGA): Reactions with no subsystem (part 1 of 4)
Organism: Photobacterium phosphoreum
324 reactions and 310 genes.

1. succinate dehyrdogenase
   FADH2 + Ubiquinone-8 => FAD + H+ + Ubiquinol-8  (cytosol_0)
   Genes: Photobacterium_phosphoreum_A38_bc82__testmultiplegenomes.RAST.CDS.1382 or Photobacterium_phosphoreum_A38_bc82__testmultiplegenomes.RAST.CDS.1381

2. lactate oxidation, EC 1.1.2.3
   L-Lactate + Ubiquinone-8 => Pyruvate + Ubiquinol-8  (cytosol_0)
   Genes: Photobacterium_phosphoreum_A38_bc82__testmultiplegenomes.RAST.CDS.675

3. UTP pyruvate 2 O phosphotransferase, EC 2.7.1.40
   Pyruvate + UTP => UDP + Phosphoenolpyruvate + H+  (cytosol_0)
   Genes: Photobacterium_phosphoreum_A38_bc82__testmultiplegenomes.RAST.CDS.2044 or Photobacterium_phosphoreum_A38_bc82__testmultiplegenomes.RAST.CDS.4839 or Photobacterium_phosphoreum_A38_bc82__testmultiplegenomes.RAST.CDS.1190

4. CTP pyruvate 2 O phosphotransferase, EC 2.7.1.40
   Pyruvate + CTP => Phosphoenolpyruvate + H+ + CDP  (cytosol_0)
   Genes: Photobacterium_phosphoreum_A38_bc82__testmultiplegenomes.RAST.CDS.1190 or Photobacterium_phosphoreum_A38_bc82__testmultiplegenomes.RAST.CDS.4839 or Photobacterium_phosphoreum_A38_bc82__testmultiplegenomes.RAST.CDS.2044

5. ribonucleoside-diphosphate reductase (CDP) (glutaredoxin)
   CDP + glutaredoxin (reduced) <=> H2O + dCDP + glutaredoxin (oxidized)  (cytosol_0)
   Genes: Photobacterium_phosphoreum_A38_bc82__testmultiplegenomes.RAST.CDS.1178

6. ribonucleoside-diphosphate reductase (ADP) (glutaredoxin)
   ADP + glutaredoxin (reduced) <=> H2O + dADP + glutaredoxin (oxidized)  (cytosol_0)
   Genes: Photobacterium_phosphoreum_A38_bc82__testmultiplegenomes.RAST.CDS.1178

7. guanylate kinase (GMP:dATP)
   H+ + dATP + GMP <=> GDP + dADP  (cytosol_0)
   Genes: Photobacterium_phosphoreum_A38_bc82__testmultiplegenomes.RAST.CDS.2588

8. ribonucleoside-diphosphate reductase (UDP) (glutaredoxin)
   UDP + glutaredoxin (reduced) <=> H2O + dUDP + glutaredoxin (oxidized)  (cytosol_0)
   Genes: Photobacterium_phosphoreum_A38_bc82__testmultiplegenomes.RAST.CDS.1178

9. phosphoadenylyl-sulfate reductase (glutaredoxin), EC 1.8.4.8
   3-phosphoadenylylsulfate + glutaredoxin (reduced) <=> Adenosine 3-5-bisphosphate + H+ + Sulfite + glutaredoxin (oxidized)  (cytosol_0)
   Genes: Photobacterium_phosphoreum_A38_bc82__testmultiplegenomes.RAST.CDS.1178

10. Adenosine 3 5 bisphosphate 3 phosphohydrolase, EC 3.1.3.7
   H2O + Adenosine 3-5-bisphosphate => Phosphate + AMP  (cytosol_0)
   Genes: Photobacterium_phosphoreum_A38_bc82__testmultiplegenomes.RAST.CDS.2261 or Photobacterium_phosphoreum_A38_bc82__testmultiplegenomes.RAST.CDS.2110 or Photobacterium_phosphoreum_A38_bc82__testmultiplegenomes.RAST.CDS.2259 or Photobacterium_phosphoreum_A38_bc82__testmultiplegenomes.RAST.CDS.2260

11. D glucose 6 phosphate aldose ketose isomerase, EC 5.3.1.9
   D-glucose-6-phosphate <=> D-fructose-6-phosphate  (cytosol_0)
   Genes: Photobacterium_phosphoreum_A38_bc82__testmultiplegenomes.RAST.CDS.2139 or Photobacterium_phosphoreum_A38_bc82__testmultiplegenomes.RAST.CDS.2138

12. D mannose 6 phosphate aldose ketose isomerase, EC 5.3.1.8
   D-mannose-6-phosphate <=> D-fructose-6-phosphate  (cytosol_0)
   Genes: Photobacterium_phosphoreum_A38_bc82__testmultiplegenomes.RAST.CDS.3286 or Photobacterium_phosphoreum_A38_bc82__testmultiplegenomes.RAST.CDS.3285 or Photobacterium_phosphoreum_A38_bc82__testmultiplegenomes.RAST.CDS.3303

13. 3-Hydroxy-2-methylpropanoate:NAD+ oxidoreductase, EC 1.1.1.31
   NAD + 3-Hydroxyisobutyrate <=> NADH + H+ + 3-Oxo-2-methylpropanoate  (cytosol_0)
   Genes: Photobacterium_phosphoreum_A38_bc82__testmultiplegenomes.RAST.CDS.1500 or Photobacterium_phosphoreum_A38_bc82__testmultiplegenomes.RAST.CDS.1501 or Photobacterium_phosphoreum_A38_bc82__testmultiplegenomes.RAST.CDS.2451 or Photobacterium_phosphoreum_A38_bc82__testmultiplegenomes.RAST.CDS.1502

14. Dihydrolipoamide:NAD+ oxidoreductase, EC 1.8.1.4
   NAD + Dihydrolipoamide <=> NADH + H+ + Lipoamide  (cytosol_0)
   Genes: Photobacterium_phosphoreum_A38_bc82__testmultiplegenomes.RAST.CDS.2880

15. Ferredoxin:NADP+ oxidoreductase, EC 1.18.1.2
   NADP + H+ + Reducedferredoxin => NADPH + Oxidizedferredoxin  (cytosol_0)
   Genes: Photobacterium_phosphoreum_A38_bc82__testmultiplegenomes.RAST.CDS.2643

16. hydrogen ferredoxin oxidoreductase, EC 1.12.7.2, 1.12.99.-
   2 H+ + 2 Reducedferredoxin <=> 2 Oxidizedferredoxin + H2  (cytosol_0)
   Genes: Photobacterium_phosphoreum_A38_bc82__testmultiplegenomes.RAST.CDS.2366 or Photobacterium_phosphoreum_A38_bc82__testmultiplegenomes.RAST.CDS.2761 or (Photobacterium_phosphoreum_A38_bc82__testmultiplegenomes.RAST.CDS.1866 or Photobacterium_phosphoreum_A38_bc82__testmultiplegenomes.RAST.CDS.1865 or Photobacterium_phosphoreum_A38_bc82__testmultiplegenomes.RAST.CDS.1867) or Photobacterium_phosphoreum_A38_bc82__testmultiplegenomes.RAST.CDS.1868 or Photobacterium_phosphoreum_A38_bc82__testmultiplegenomes.RAST.CDS.456

17. palmitoyl-lipoteichoic acid synthesis (n=24), linked, glucose substituted, EC 2.4.1.52
   24 UDP-glucose + Palmitoyllipoteichoic acid (n=24), linked, unsubstituted <=> 24 UDP + Palmitoyllipoteichoic acid (n=24), linked, glucose substituted  (cytosol_0)
   Genes: Photobacterium_phosphoreum_A38_bc82__testmultiplegenomes.RAST.CDS.2619

18. FACOAL160(ISO), EC 6.2.1.3
   ATP + CoA + fa6 => PPi + AMP + fa6coa  (cytosol_0)
   Genes: Photobacterium_phosphoreum_A38_bc82__testmultiplegenomes.RAST.CDS.3592 or Photobacterium_phosphoreum_A38_bc82__testmultiplegenomes.RAST.CDS.1355 or Photobacterium_phosphoreum_A38_bc82__testmultiplegenomes.RAST.CDS.2048

19. isohexadecanoyl-glycerol-3-phosphate O-acyltransferase, EC 2.3.1.15
   Glycerol-3-phosphate + fa6coa => CoA + 1-isohexadecanoyl-sn-glycerol 3-phosphate  (cytosol_0)
   Genes: Photobacterium_phosphoreum_A38_bc82__testmultiplegenomes.RAST.CDS.2557 or Photobacterium_phosphoreum_A38_bc82__testmultiplegenomes.RAST.CDS.2556

20. Acyl carrier protein acetyltransferase
   CoA + Myristoyl-ACP <=> Myristoyl-CoA + ACP  (cytosol_0)
   Genes: Photobacterium_phosphoreum_A38_bc82__testmultiplegenomes.RAST.CDS.179

21. myristoyl CoA hydrolase, EC 3.1.2.2
   H2O + Myristoyl-CoA => CoA + H+ + Myristic acid  (cytosol_0)
   Genes: Photobacterium_phosphoreum_A38_bc82__testmultiplegenomes.RAST.CDS.1483

22. Lysophospholipase L2 (2-acylglycerophosphoethanolamine, n-C14:0), EC 3.1.1.5
   H2O + 2-Acyl-sn-glycero-3-phosphoethanolamine tetradecanoyl <=> H+ + Glycerophosphoethanolamine + Myristic acid  (cytosol_0)
   Genes: Photobacterium_phosphoreum_A38_bc82__testmultiplegenomes.RAST.CDS.3769 or Photobacterium_phosphoreum_A38_bc82__testmultiplegenomes.RAST.CDS.2527

23. Lysophospholipase L1 (2-acylglycerophosphoethanolamine, n-C16:1) (periplasm), EC 3.1.1.5
   H2O + 1-Acyl-sn-glycero-3-phosphoethanolamine hexadec-9-enoyl <=> H+ + Glycerophosphoethanolamine + hexadecenoate  (cytosol_0)
   Genes: Photobacterium_phosphoreum_A38_bc82__testmultiplegenomes.RAST.CDS.2527 or Photobacterium_phosphoreum_A38_bc82__testmultiplegenomes.RAST.CDS.3769

24. Lysophospholipase L2 (2-acylglycerophosphoethanolamine, n-C12:0), EC 3.1.1.5
   H2O + 2-Acyl-sn-glycero-3-phosphoethanolamine dodecanoyl <=> H+ + Glycerophosphoethanolamine + ddca  (cytosol_0)
   Genes: Photobacterium_phosphoreum_A38_bc82__testmultiplegenomes.RAST.CDS.3769 or Photobacterium_phosphoreum_A38_bc82__testmultiplegenomes.RAST.CDS.2527

25. Lysophospholipase L2 (2-acylglycerophosphoethanolamine, n-C16:0), EC 3.1.1.5
   H2O + 2-Acyl-sn-glycero-3-phosphoethanolamine (n-C16:0) <=> H+ + Palmitate + Glycerophosphoethanolamine  (cytosol_0)
   Genes: Photobacterium_phosphoreum_A38_bc82__testmultiplegenomes.RAST.CDS.3769 or Photobacterium_phosphoreum_A38_bc82__testmultiplegenomes.RAST.CDS.2527

26. Lysophospholipase L1 (2-acylglycerophosphotidate, n-C16:0) (periplasm), EC 3.1.1.5
   H2O + 1-hexadecanoyl-sn-glycerol 3-phosphate <=> 2 H+ + Glycerol-3-phosphate + Palmitate  (cytosol_0)
   Genes: Photobacterium_phosphoreum_A38_bc82__testmultiplegenomes.RAST.CDS.3769 or Photobacterium_phosphoreum_A38_bc82__testmultiplegenomes.RAST.CDS.2527

27. glycerol-3-phosphate dehydrogenase (menaquinone-8), EC 1.1.99.5
   Glycerol-3-phosphate + Menaquinone 8 => Glycerone-phosphate + Menaquinol 8  (cytosol_0)
   Genes: Photobacterium_phosphoreum_A38_bc82__testmultiplegenomes.RAST.CDS.2552 or (Photobacterium_phosphoreum_A38_bc82__testmultiplegenomes.RAST.CDS.301 and (Photobacterium_phosphoreum_A38_bc82__testmultiplegenomes.RAST.CDS.302 or Photobacterium_phosphoreum_A38_bc82__testmultiplegenomes.RAST.CDS.303))

28. Glycerone phosphate phosphohydrolase (alkaline optimum), EC 3.1.3.1, 3.1.3.2
   H2O + Glycerone-phosphate => Phosphate + Glycerone  (cytosol_0)
   Genes: Photobacterium_phosphoreum_A38_bc82__testmultiplegenomes.RAST.CDS.1046

29. fumarate reductase, EC 1.3.99.1
   Fumarate + Menaquinol 8 <=> Succinate + Menaquinone 8  (cytosol_0)
   Genes: Photobacterium_phosphoreum_A38_bc82__testmultiplegenomes.RAST.CDS.2177 and Photobacterium_phosphoreum_A38_bc82__testmultiplegenomes.RAST.CDS.1382 and Photobacterium_phosphoreum_A38_bc82__testmultiplegenomes.RAST.CDS.1381 and Photobacterium_phosphoreum_A38_bc82__testmultiplegenomes.RAST.CDS.2178

30. fumarate reductase, EC 1.3.99.1
   Fumarate + 2-Demethylmenaquinol 8 <=> Succinate + 2-Demethylmenaquinone 8  (cytosol_0)
   Genes: Photobacterium_phosphoreum_A38_bc82__testmultiplegenomes.RAST.CDS.2178 and Photobacterium_phosphoreum_A38_bc82__testmultiplegenomes.RAST.CDS.1381 and Photobacterium_phosphoreum_A38_bc82__testmultiplegenomes.RAST.CDS.1382 and Photobacterium_phosphoreum_A38_bc82__testmultiplegenomes.RAST.CDS.2177

31. protoporphyrinogen oxidase (anaerobic), EC 1.3.3.4
   3 Fumarate + ProtoporphyrinogenIX <=> 3 Succinate + Protoporphyrin  (cytosol_0)
   Genes: Photobacterium_phosphoreum_A38_bc82__testmultiplegenomes.RAST.CDS.2454

32. O-Succinyl-L-homoserine succinate-lyase (adding cysteine), EC 2.5.1.48
   Succinate + H+ + Cystathionine <=> L-Cysteine + O-Succinyl-L-homoserine  (cytosol_0)
   Genes: Photobacterium_phosphoreum_A38_bc82__testmultiplegenomes.RAST.CDS.2662

33. Gly-Cys aminopeptidase, EC 3.4.11.2
   H2O + Gly-Cys <=> Glycine + L-Cysteine  (cytosol_0)
   Genes: Photobacterium_phosphoreum_A38_bc82__testmultiplegenomes.RAST.CDS.3106 or Photobacterium_phosphoreum_A38_bc82__testmultiplegenomes.RAST.CDS.711 or (Photobacterium_phosphoreum_A38_bc82__testmultiplegenomes.RAST.CDS.1993 or Photobacterium_phosphoreum_A38_bc82__testmultiplegenomes.RAST.CDS.1992 or Photobacterium_phosphoreum_A38_bc82__testmultiplegenomes.RAST.CDS.3415) or (Photobacterium_phosphoreum_A38_bc82__testmultiplegenomes.RAST.CDS.1719 or Photobacterium_phosphoreum_A38_bc82__testmultiplegenomes.RAST.CDS.1718 or Photobacterium_phosphoreum_A38_bc82__testmultiplegenomes.RAST.CDS.1716 or Photobacterium_phosphoreum_A38_bc82__testmultiplegenomes.RAST.CDS.1717)

34. aminopeptidase, EC 3.4.13.18
   H2O + gly-asp-L <=> Glycine + L-Aspartate  (cytosol_0)
   Genes: Photobacterium_phosphoreum_A38_bc82__testmultiplegenomes.RAST.CDS.3106 or Photobacterium_phosphoreum_A38_bc82__testmultiplegenomes.RAST.CDS.711 or (Photobacterium_phosphoreum_A38_bc82__testmultiplegenomes.RAST.CDS.1992 or Photobacterium_phosphoreum_A38_bc82__testmultiplegenomes.RAST.CDS.3415 or Photobacterium_phosphoreum_A38_bc82__testmultiplegenomes.RAST.CDS.1993) or (Photobacterium_phosphoreum_A38_bc82__testmultiplegenomes.RAST.CDS.1717 or Photobacterium_phosphoreum_A38_bc82__testmultiplegenomes.RAST.CDS.1716 or Photobacterium_phosphoreum_A38_bc82__testmultiplegenomes.RAST.CDS.1718 or Photobacterium_phosphoreum_A38_bc82__testmultiplegenomes.RAST.CDS.1719)

35. Gly-Phe aminopeptidase, EC 3.4.11.2
   H2O + Gly-Phe <=> Glycine + L-Phenylalanine  (cytosol_0)
   Genes: Photobacterium_phosphoreum_A38_bc82__testmultiplegenomes.RAST.CDS.3106 or Photobacterium_phosphoreum_A38_bc82__testmultiplegenomes.RAST.CDS.711 or (Photobacterium_phosphoreum_A38_bc82__testmultiplegenomes.RAST.CDS.1993 or Photobacterium_phosphoreum_A38_bc82__testmultiplegenomes.RAST.CDS.3415 or Photobacterium_phosphoreum_A38_bc82__testmultiplegenomes.RAST.CDS.1992) or (Photobacterium_phosphoreum_A38_bc82__testmultiplegenomes.RAST.CDS.1716 or Photobacterium_phosphoreum_A38_bc82__testmultiplegenomes.RAST.CDS.1717 or Photobacterium_phosphoreum_A38_bc82__testmultiplegenomes.RAST.CDS.1718 or Photobacterium_phosphoreum_A38_bc82__testmultiplegenomes.RAST.CDS.1719)

36. aminopeptidase, EC 3.4.13.18
   H2O + L-alanylglycine <=> Glycine + L-Alanine  (cytosol_0)
   Genes: Photobacterium_phosphoreum_A38_bc82__testmultiplegenomes.RAST.CDS.3106 or Photobacterium_phosphoreum_A38_bc82__testmultiplegenomes.RAST.CDS.711 or (Photobacterium_phosphoreum_A38_bc82__testmultiplegenomes.RAST.CDS.1993 or Photobacterium_phosphoreum_A38_bc82__testmultiplegenomes.RAST.CDS.1992 or Photobacterium_phosphoreum_A38_bc82__testmultiplegenomes.RAST.CDS.3415) or (Photobacterium_phosphoreum_A38_bc82__testmultiplegenomes.RAST.CDS.1717 or Photobacterium_phosphoreum_A38_bc82__testmultiplegenomes.RAST.CDS.1716 or Photobacterium_phosphoreum_A38_bc82__testmultiplegenomes.RAST.CDS.1719 or Photobacterium_phosphoreum_A38_bc82__testmultiplegenomes.RAST.CDS.1718)

37. Gly-Try aminopeptidase, EC 3.4.11.2
   H2O + Gly-Tyr <=> Glycine + L-Tyrosine  (cytosol_0)
   Genes: Photobacterium_phosphoreum_A38_bc82__testmultiplegenomes.RAST.CDS.3106 or Photobacterium_phosphoreum_A38_bc82__testmultiplegenomes.RAST.CDS.711 or (Photobacterium_phosphoreum_A38_bc82__testmultiplegenomes.RAST.CDS.1993 or Photobacterium_phosphoreum_A38_bc82__testmultiplegenomes.RAST.CDS.3415 or Photobacterium_phosphoreum_A38_bc82__testmultiplegenomes.RAST.CDS.1992) or (Photobacterium_phosphoreum_A38_bc82__testmultiplegenomes.RAST.CDS.1717 or Photobacterium_phosphoreum_A38_bc82__testmultiplegenomes.RAST.CDS.1716 or Photobacterium_phosphoreum_A38_bc82__testmultiplegenomes.RAST.CDS.1718 or Photobacterium_phosphoreum_A38_bc82__testmultiplegenomes.RAST.CDS.1719)

38. aminopeptidase, EC 3.4.13.18
   H2O + Gly-Gln <=> Glycine + L-Glutamine  (cytosol_0)
   Genes: Photobacterium_phosphoreum_A38_bc82__testmultiplegenomes.RAST.CDS.3106 or Photobacterium_phosphoreum_A38_bc82__testmultiplegenomes.RAST.CDS.711 or (Photobacterium_phosphoreum_A38_bc82__testmultiplegenomes.RAST.CDS.1992 or Photobacterium_phosphoreum_A38_bc82__testmultiplegenomes.RAST.CDS.3415 or Photobacterium_phosphoreum_A38_bc82__testmultiplegenomes.RAST.CDS.1993) or (Photobacterium_phosphoreum_A38_bc82__testmultiplegenomes.RAST.CDS.1718 or Photobacterium_phosphoreum_A38_bc82__testmultiplegenomes.RAST.CDS.1719 or Photobacterium_phosphoreum_A38_bc82__testmultiplegenomes.RAST.CDS.1717 or Photobacterium_phosphoreum_A38_bc82__testmultiplegenomes.RAST.CDS.1716)

39. methionyl aminopeptidase
   H2O + gly-glu-L <=> L-Glutamate + Glycine  (cytosol_0)
   Genes: Photobacterium_phosphoreum_A38_bc82__testmultiplegenomes.RAST.CDS.3106 or Photobacterium_phosphoreum_A38_bc82__testmultiplegenomes.RAST.CDS.711 or (Photobacterium_phosphoreum_A38_bc82__testmultiplegenomes.RAST.CDS.1993 or Photobacterium_phosphoreum_A38_bc82__testmultiplegenomes.RAST.CDS.1992 or Photobacterium_phosphoreum_A38_bc82__testmultiplegenomes.RAST.CDS.3415) or (Photobacterium_phosphoreum_A38_bc82__testmultiplegenomes.RAST.CDS.1717 or Photobacterium_phosphoreum_A38_bc82__testmultiplegenomes.RAST.CDS.1716 or Photobacterium_phosphoreum_A38_bc82__testmultiplegenomes.RAST.CDS.1719 or Photobacterium_phosphoreum_A38_bc82__testmultiplegenomes.RAST.CDS.1718)

40. 10-Formyltetrahydrofolate:L-glutamate ligase (ADP-forming), EC 6.3.2.12, 6.3.2.17
   ATP + L-Glutamate + 10-Formyltetrahydrofolate => ADP + Phosphate + H+ + 10-Formyl-THF-L-glutamate  (cytosol_0)
   Genes: Photobacterium_phosphoreum_A38_bc82__testmultiplegenomes.RAST.CDS.3382 and Photobacterium_phosphoreum_A38_bc82__testmultiplegenomes.RAST.CDS.3382

41. methionyl aminopeptidase
   H2O + ala-L-glu-L <=> L-Glutamate + L-Alanine  (cytosol_0)
   Genes: Photobacterium_phosphoreum_A38_bc82__testmultiplegenomes.RAST.CDS.3106 or Photobacterium_phosphoreum_A38_bc82__testmultiplegenomes.RAST.CDS.711 or (Photobacterium_phosphoreum_A38_bc82__testmultiplegenomes.RAST.CDS.1993 or Photobacterium_phosphoreum_A38_bc82__testmultiplegenomes.RAST.CDS.3415 or Photobacterium_phosphoreum_A38_bc82__testmultiplegenomes.RAST.CDS.1992) or (Photobacterium_phosphoreum_A38_bc82__testmultiplegenomes.RAST.CDS.1716 or Photobacterium_phosphoreum_A38_bc82__testmultiplegenomes.RAST.CDS.1717 or Photobacterium_phosphoreum_A38_bc82__testmultiplegenomes.RAST.CDS.1719 or Photobacterium_phosphoreum_A38_bc82__testmultiplegenomes.RAST.CDS.1718)

42. gamma glutamyltranspeptidase family protein, EC 2.3.2.2
   L-Glutamate + H+ + L-3-Cyanoalanine => H2O + CO2 + gamma-Glutamyl-3-aminopropiononitrile  (cytosol_0)
   Genes: Photobacterium_phosphoreum_A38_bc82__testmultiplegenomes.RAST.CDS.2307 or Photobacterium_phosphoreum_A38_bc82__testmultiplegenomes.RAST.CDS.2308

43. GramNegativeBiomass auto biomass
   0.00280616 2-Demethylmenaquinone 8 + 0.00280616 Zn2+ + 0.00280616 Mn2+ + 0.200831 L-Asparagine + 0.0250106 Peptidoglycan polymer (n subunits) + 40.1102 ATP + 0.246697 L-Arginine + 0.211073 L-Threonine + 0.0908319 UTP + 0.00280616 Cl- + 0.019323 dATP + 0.0311453 phosphatidylethanolamine dioctadecanoyl + 0.00280616 Pyridoxal phosphate + 0.0841036 CTP + 0.00280616 Heme + 0.00280616 Spermidine + 0.200831 L-Aspartate + 0.0761465 L-Cysteine + 0.00280616 K+ + 0.00280616 S-Adenosyl-L-methionine + 0.0250106 Bactoprenyl diphosphate + 0.179456 L-Serine + 0.352233 L-Valine + 0.00280616 Ca2+ + 0.0250106 core oligosaccharide lipid A + 0.00280616 CoA + 0.0472019 L-Tryptophan + 0.00280616 TPP + 0.00280616 fe3 + 0.00280616 Menaquinone 8 + 0.00280616 NADP + 0.154519 L-Phenylalanine + 0.127801 L-Methionine + 0.219088 L-Glutamine + 0.0311453 Stearoylcardiolipin (B. subtilis) + 0.0792636 L-Histidine + 0.00280616 Siroheme + 0.00280616 Fe2+ + 0.375389 L-Leucine + 0.241799 L-Isoleucine + 0.00280616 GSH + 0.00280616 FAD + RNA transcription + 0.00280616 5-Methyltetrahydrofolate + 0.00280616 BIOT + 0.00280616 Cu2+ + 0.0311453 Phosphatidylglycerol dioctadecanoyl + 0.00280616 10-Formyltetrahydrofolate + 0.427934 L-Alanine + 0.00280616 Co2+ + 0.00280616 UDP-N-acetylglucosamine + 0.00280616 FMN + 0.184355 L-Proline + 0.135407 GTP + 35.5403 H2O + 0.00280616 ACP + Protein biosynthesis + 0.0127218 dCTP + 0.285438 L-Lysine + 0.00280616 Tetrahydrofolate + 0.00280616 Ubiquinone-8 + 0.00280616 Calomide + 0.00280616 Sulfate + 0.00280616 Mg + 0.00280616 Putrescine + 0.019323 TTP + 0.0127218 dGTP + 0.00280616 NAD + 0.00280616 Riboflavin + 0.50987 Glycine + 0.219088 L-Glutamate + 0.120677 L-Tyrosine + DNA replication => 0.00280616 Dimethylbenzimidazole + 0.00280616 apo-ACP + 0.484608 PPi + 0.00280616 Cobinamide + 40 H+ + 40 ADP + 0.0250106 Peptidoglycan polymer (n-1 subunits) + 39.9972 Phosphate + Biomass  (cytosol_0)

44. Peptidoglycan subunit synthesis
   Undecaprenyl-diphospho-N-acetylmuramoyl--N-acetylglucosamine-L-ala-D-glu-meso-2-6-diaminopimeloyl-D-ala-D-ala + Peptidoglycan polymer (n-1 subunits) <=> Bactoprenyl diphosphate + Peptidoglycan polymer (n subunits)  (cytosol_0)
   Genes: Photobacterium_phosphoreum_A38_bc82__testmultiplegenomes.RAST.CDS.3614 or Photobacterium_phosphoreum_A38_bc82__testmultiplegenomes.RAST.CDS.2913 or Photobacterium_phosphoreum_A38_bc82__testmultiplegenomes.RAST.CDS.2675 or Photobacterium_phosphoreum_A38_bc82__testmultiplegenomes.RAST.CDS.2912

45. methionyl aminopeptidase
   H2O + ala-L-Thr-L <=> L-Alanine + L-Threonine  (cytosol_0)
   Genes: Photobacterium_phosphoreum_A38_bc82__testmultiplegenomes.RAST.CDS.3106 or Photobacterium_phosphoreum_A38_bc82__testmultiplegenomes.RAST.CDS.711 or (Photobacterium_phosphoreum_A38_bc82__testmultiplegenomes.RAST.CDS.3415 or Photobacterium_phosphoreum_A38_bc82__testmultiplegenomes.RAST.CDS.1992 or Photobacterium_phosphoreum_A38_bc82__testmultiplegenomes.RAST.CDS.1993) or (Photobacterium_phosphoreum_A38_bc82__testmultiplegenomes.RAST.CDS.1717 or Photobacterium_phosphoreum_A38_bc82__testmultiplegenomes.RAST.CDS.1716 or Photobacterium_phosphoreum_A38_bc82__testmultiplegenomes.RAST.CDS.1719 or Photobacterium_phosphoreum_A38_bc82__testmultiplegenomes.RAST.CDS.1718)

46. aminopeptidase, EC 3.4.13.18
   H2O + Ala-Gln <=> L-Alanine + L-Glutamine  (cytosol_0)
   Genes: Photobacterium_phosphoreum_A38_bc82__testmultiplegenomes.RAST.CDS.3106 or Photobacterium_phosphoreum_A38_bc82__testmultiplegenomes.RAST.CDS.711 or (Photobacterium_phosphoreum_A38_bc82__testmultiplegenomes.RAST.CDS.3415 or Photobacterium_phosphoreum_A38_bc82__testmultiplegenomes.RAST.CDS.1992 or Photobacterium_phosphoreum_A38_bc82__testmultiplegenomes.RAST.CDS.1993) or (Photobacterium_phosphoreum_A38_bc82__testmultiplegenomes.RAST.CDS.1717 or Photobacterium_phosphoreum_A38_bc82__testmultiplegenomes.RAST.CDS.1716 or Photobacterium_phosphoreum_A38_bc82__testmultiplegenomes.RAST.CDS.1719 or Photobacterium_phosphoreum_A38_bc82__testmultiplegenomes.RAST.CDS.1718)

47. aminopeptidase, EC 3.4.13.18
   H2O + ala-L-asp-L <=> L-Alanine + L-Aspartate  (cytosol_0)
   Genes: Photobacterium_phosphoreum_A38_bc82__testmultiplegenomes.RAST.CDS.3106 or Photobacterium_phosphoreum_A38_bc82__testmultiplegenomes.RAST.CDS.711 or (Photobacterium_phosphoreum_A38_bc82__testmultiplegenomes.RAST.CDS.1993 or Photobacterium_phosphoreum_A38_bc82__testmultiplegenomes.RAST.CDS.1992 or Photobacterium_phosphoreum_A38_bc82__testmultiplegenomes.RAST.CDS.3415) or (Photobacterium_phosphoreum_A38_bc82__testmultiplegenomes.RAST.CDS.1717 or Photobacterium_phosphoreum_A38_bc82__testmultiplegenomes.RAST.CDS.1716 or Photobacterium_phosphoreum_A38_bc82__testmultiplegenomes.RAST.CDS.1718 or Photobacterium_phosphoreum_A38_bc82__testmultiplegenomes.RAST.CDS.1719)

48. aminopeptidase, EC 3.4.13.18
   H2O + Ala-His <=> L-Alanine + L-Histidine  (cytosol_0)
   Genes: Photobacterium_phosphoreum_A38_bc82__testmultiplegenomes.RAST.CDS.3106 or Photobacterium_phosphoreum_A38_bc82__testmultiplegenomes.RAST.CDS.711 or (Photobacterium_phosphoreum_A38_bc82__testmultiplegenomes.RAST.CDS.1993 or Photobacterium_phosphoreum_A38_bc82__testmultiplegenomes.RAST.CDS.1992 or Photobacterium_phosphoreum_A38_bc82__testmultiplegenomes.RAST.CDS.3415) or (Photobacterium_phosphoreum_A38_bc82__testmultiplegenomes.RAST.CDS.1719 or Photobacterium_phosphoreum_A38_bc82__testmultiplegenomes.RAST.CDS.1718 or Photobacterium_phosphoreum_A38_bc82__testmultiplegenomes.RAST.CDS.1716 or Photobacterium_phosphoreum_A38_bc82__testmultiplegenomes.RAST.CDS.1717)

49. methionyl aminopeptidase
   H2O + H+ + met-L-ala-L <=> L-Alanine + L-Methionine  (cytosol_0)
   Genes: Photobacterium_phosphoreum_A38_bc82__testmultiplegenomes.RAST.CDS.3106 or Photobacterium_phosphoreum_A38_bc82__testmultiplegenomes.RAST.CDS.711 or (Photobacterium_phosphoreum_A38_bc82__testmultiplegenomes.RAST.CDS.3415 or Photobacterium_phosphoreum_A38_bc82__testmultiplegenomes.RAST.CDS.1992 or Photobacterium_phosphoreum_A38_bc82__testmultiplegenomes.RAST.CDS.1993) or (Photobacterium_phosphoreum_A38_bc82__testmultiplegenomes.RAST.CDS.1719 or Photobacterium_phosphoreum_A38_bc82__testmultiplegenomes.RAST.CDS.1718 or Photobacterium_phosphoreum_A38_bc82__testmultiplegenomes.RAST.CDS.1716 or Photobacterium_phosphoreum_A38_bc82__testmultiplegenomes.RAST.CDS.1717)

50. L-methionine-S-oxide reductase, EC 1.8.4.5
   trdrd + L-Methionine Sulfoxide <=> H2O + L-Methionine + trdox  (cytosol_0)
   Genes: Photobacterium_phosphoreum_A38_bc82__testmultiplegenomes.RAST.CDS.224 or Photobacterium_phosphoreum_A38_bc82__testmultiplegenomes.RAST.CDS.3447

51. L methionine thioredoxin disulfide S oxidoreductase L methionine R S oxide forming, EC 1.8.4.14
   H2O + L-Methionine + trdox <=> trdrd + L-Methionine (R)-S-oxide  (cytosol_0)
   Genes: Photobacterium_phosphoreum_A38_bc82__testmultiplegenomes.RAST.CDS.705

52. O3 acetyl L serine thiosulfate 2 amino 2 carboxyethyltransferase reducing L cysteine forming, EC 2.5.1.47, 2.5.1.49
   H2S2O3 + O-Acetyl-L-serine + trdrd => Acetate + H+ + Sulfite + L-Cysteine + trdox  (cytosol_0)
   Genes: Photobacterium_phosphoreum_A38_bc82__testmultiplegenomes.RAST.CDS.1612

53. peptide-methionine:thioredoxin-disulfide S-oxidoreductase, EC 1.8.4.12
   H2O + trdox + Peptide-L-methionine <=> trdrd + Peptide-L-methionine (R)-S-oxide  (cytosol_0)
   Genes: Photobacterium_phosphoreum_A38_bc82__testmultiplegenomes.RAST.CDS.32

54. AMP sulfite thioredoxin disulfide oxidoreductaseadenosine 5 phosphosulfate forming, EC 1.8.4.10
   APS + trdrd => AMP + H+ + Sulfite + trdox  (cytosol_0)
   Genes: Photobacterium_phosphoreum_A38_bc82__testmultiplegenomes.RAST.CDS.2125

55. hydrogen peroxide reductase (thioredoxin), EC 1.11.1.-
   H2O2 + trdrd => 2 H2O + trdox  (cytosol_0)
   Genes: Photobacterium_phosphoreum_A38_bc82__testmultiplegenomes.RAST.CDS.3173

56. aminopeptidase, EC 3.4.13.18
   H2O + Gly-Met <=> Glycine + L-Methionine  (cytosol_0)
   Genes: Photobacterium_phosphoreum_A38_bc82__testmultiplegenomes.RAST.CDS.3106 or Photobacterium_phosphoreum_A38_bc82__testmultiplegenomes.RAST.CDS.711 or (Photobacterium_phosphoreum_A38_bc82__testmultiplegenomes.RAST.CDS.3415 or Photobacterium_phosphoreum_A38_bc82__testmultiplegenomes.RAST.CDS.1992 or Photobacterium_phosphoreum_A38_bc82__testmultiplegenomes.RAST.CDS.1993) or (Photobacterium_phosphoreum_A38_bc82__testmultiplegenomes.RAST.CDS.1716 or Photobacterium_phosphoreum_A38_bc82__testmultiplegenomes.RAST.CDS.1717 or Photobacterium_phosphoreum_A38_bc82__testmultiplegenomes.RAST.CDS.1719 or Photobacterium_phosphoreum_A38_bc82__testmultiplegenomes.RAST.CDS.1718)

57. Gly-Leu aminopeptidase, EC 3.4.11.2
   H2O + Gly-Leu <=> Glycine + L-Leucine  (cytosol_0)
   Genes: Photobacterium_phosphoreum_A38_bc82__testmultiplegenomes.RAST.CDS.3106 or Photobacterium_phosphoreum_A38_bc82__testmultiplegenomes.RAST.CDS.711 or (Photobacterium_phosphoreum_A38_bc82__testmultiplegenomes.RAST.CDS.1993 or Photobacterium_phosphoreum_A38_bc82__testmultiplegenomes.RAST.CDS.3415 or Photobacterium_phosphoreum_A38_bc82__testmultiplegenomes.RAST.CDS.1992) or (Photobacterium_phosphoreum_A38_bc82__testmultiplegenomes.RAST.CDS.1717 or Photobacterium_phosphoreum_A38_bc82__testmultiplegenomes.RAST.CDS.1716 or Photobacterium_phosphoreum_A38_bc82__testmultiplegenomes.RAST.CDS.1719 or Photobacterium_phosphoreum_A38_bc82__testmultiplegenomes.RAST.CDS.1718)

58. methionyl aminopeptidase
   H2O + gly-asn-L <=> Glycine + L-Asparagine  (cytosol_0)
   Genes: Photobacterium_phosphoreum_A38_bc82__testmultiplegenomes.RAST.CDS.3106 or Photobacterium_phosphoreum_A38_bc82__testmultiplegenomes.RAST.CDS.711 or (Photobacterium_phosphoreum_A38_bc82__testmultiplegenomes.RAST.CDS.1993 or Photobacterium_phosphoreum_A38_bc82__testmultiplegenomes.RAST.CDS.3415 or Photobacterium_phosphoreum_A38_bc82__testmultiplegenomes.RAST.CDS.1992) or (Photobacterium_phosphoreum_A38_bc82__testmultiplegenomes.RAST.CDS.1718 or Photobacterium_phosphoreum_A38_bc82__testmultiplegenomes.RAST.CDS.1719 or Photobacterium_phosphoreum_A38_bc82__testmultiplegenomes.RAST.CDS.1717 or Photobacterium_phosphoreum_A38_bc82__testmultiplegenomes.RAST.CDS.1716)

59. quinone reductase, EC 1.6.5.2, 1.6.5.3
   NADH + H+ + 2-Demethylmenaquinone 8 => NAD + 2-Demethylmenaquinol 8  (cytosol_0)
   Genes: Photobacterium_phosphoreum_A38_bc82__testmultiplegenomes.RAST.CDS.352 or Photobacterium_phosphoreum_A38_bc82__testmultiplegenomes.RAST.CDS.154 or Photobacterium_phosphoreum_A38_bc82__testmultiplegenomes.RAST.CDS.1155 or Photobacterium_phosphoreum_A38_bc82__testmultiplegenomes.RAST.CDS.1156 or Photobacterium_phosphoreum_A38_bc82__testmultiplegenomes.RAST.CDS.155 or Photobacterium_phosphoreum_A38_bc82__testmultiplegenomes.RAST.CDS.1760

60. Trimethylamine N-oxide reductase (demethylmenaquinol 8)
   H+ + (CH3)3NO + 2-Demethylmenaquinol 8 <=> H2O + (CH3)3N + 2-Demethylmenaquinone 8  (cytosol_0)
   Genes: (Photobacterium_phosphoreum_A38_bc82__testmultiplegenomes.RAST.CDS.1063 or Photobacterium_phosphoreum_A38_bc82__testmultiplegenomes.RAST.CDS.1064) or Photobacterium_phosphoreum_A38_bc82__testmultiplegenomes.RAST.CDS.1066 or Photobacterium_phosphoreum_A38_bc82__testmultiplegenomes.RAST.CDS.1065

61. Trimethylamine N-oxide reductase (menaquinol 8)
   H+ + (CH3)3NO + Menaquinol 8 <=> H2O + (CH3)3N + Menaquinone 8  (cytosol_0)
   Genes: (Photobacterium_phosphoreum_A38_bc82__testmultiplegenomes.RAST.CDS.337 or Photobacterium_phosphoreum_A38_bc82__testmultiplegenomes.RAST.CDS.1121 or Photobacterium_phosphoreum_A38_bc82__testmultiplegenomes.RAST.CDS.1122 or Photobacterium_phosphoreum_A38_bc82__testmultiplegenomes.RAST.CDS.503 or Photobacterium_phosphoreum_A38_bc82__testmultiplegenomes.RAST.CDS.502) or (Photobacterium_phosphoreum_A38_bc82__testmultiplegenomes.RAST.CDS.504 or Photobacterium_phosphoreum_A38_bc82__testmultiplegenomes.RAST.CDS.340 or Photobacterium_phosphoreum_A38_bc82__testmultiplegenomes.RAST.CDS.1123 or Photobacterium_phosphoreum_A38_bc82__testmultiplegenomes.RAST.CDS.225 or Photobacterium_phosphoreum_A38_bc82__testmultiplegenomes.RAST.CDS.338 or Photobacterium_phosphoreum_A38_bc82__testmultiplegenomes.RAST.CDS.339)

62. NADH dehydrogenase (menaquinone-8 & 0 protons), EC 1.6.5.3
   NADH + H+ + Menaquinone 8 => NAD + Menaquinol 8  (cytosol_0)
   Genes: Photobacterium_phosphoreum_A38_bc82__testmultiplegenomes.RAST.CDS.1760 or Photobacterium_phosphoreum_A38_bc82__testmultiplegenomes.RAST.CDS.154 or Photobacterium_phosphoreum_A38_bc82__testmultiplegenomes.RAST.CDS.352 or Photobacterium_phosphoreum_A38_bc82__testmultiplegenomes.RAST.CDS.155 or Photobacterium_phosphoreum_A38_bc82__testmultiplegenomes.RAST.CDS.1156 or Photobacterium_phosphoreum_A38_bc82__testmultiplegenomes.RAST.CDS.1155

63. Dimethyl sulfoxide reductase (Menaquinol 8)
   DMSO + Menaquinol 8 <=> H2O + Methyl sulfide + Menaquinone 8  (cytosol_0)
   Genes: (Photobacterium_phosphoreum_A38_bc82__testmultiplegenomes.RAST.CDS.1064 or Photobacterium_phosphoreum_A38_bc82__testmultiplegenomes.RAST.CDS.1063) or Photobacterium_phosphoreum_A38_bc82__testmultiplegenomes.RAST.CDS.1066 or Photobacterium_phosphoreum_A38_bc82__testmultiplegenomes.RAST.CDS.1065

64. Dimethyl sulfoxide reductase (Demethylmenaquinol 8)
   DMSO + 2-Demethylmenaquinol 8 <=> H2O + Methyl sulfide + 2-Demethylmenaquinone 8  (cytosol_0)
   Genes: (Photobacterium_phosphoreum_A38_bc82__testmultiplegenomes.RAST.CDS.1063 or Photobacterium_phosphoreum_A38_bc82__testmultiplegenomes.RAST.CDS.1064) or Photobacterium_phosphoreum_A38_bc82__testmultiplegenomes.RAST.CDS.1066 or Photobacterium_phosphoreum_A38_bc82__testmultiplegenomes.RAST.CDS.1065

65. L-Lactate dehydrogenase (menaquinone), EC 1.1.2.3
   L-Lactate + Menaquinone 8 => Pyruvate + Menaquinol 8  (cytosol_0)
   Genes: Photobacterium_phosphoreum_A38_bc82__testmultiplegenomes.RAST.CDS.675

66. dihydroorotic acid (menaquinone-8), EC 1.3.3.1
   S-Dihydroorotate + Menaquinone 8 => Orotate + Menaquinol 8  (cytosol_0)
   Genes: Photobacterium_phosphoreum_A38_bc82__testmultiplegenomes.RAST.CDS.715

67. isopentadecanoyl-CDPdiacylglycerol:sn-glycerol-3-phosphate 3-phosphatidyltransferase, EC 2.7.8.5
   Glycerol-3-phosphate + CDP-1,2-diisopentadecanoylglycerol <=> CMP + Diisopentadecanoylphosphatidylglycerophosphate  (cytosol_0)
   Genes: Photobacterium_phosphoreum_A38_bc82__testmultiplegenomes.RAST.CDS.380

68. isopentadecanoyl-Phosphatidylglycerophosphate phosphohydrolase, EC 3.1.3.27
   H2O + Diisopentadecanoylphosphatidylglycerophosphate => Phosphate + H+ + Diisopentadecanoylphosphatidylglycerol  (cytosol_0)
   Genes: Photobacterium_phosphoreum_A38_bc82__testmultiplegenomes.RAST.CDS.1676 or Photobacterium_phosphoreum_A38_bc82__testmultiplegenomes.RAST.CDS.794

69. anteisopentadecanoyl-glycerol-3-phosphate O-acyltransferase, EC 2.3.1.15
   Glycerol-3-phosphate + fa4coa => CoA + 1-anteisopentadecanoyl-sn-glycerol 3-phosphate  (cytosol_0)
   Genes: Photobacterium_phosphoreum_A38_bc82__testmultiplegenomes.RAST.CDS.2557 or Photobacterium_phosphoreum_A38_bc82__testmultiplegenomes.RAST.CDS.2556